EMBL GEMs Frankia discariae BCU110501: Valine, leucine, and isoleucine metabolism
Organism: Frankia discariae BCU110501
20 reactions and 20 genes.
The model file names no subsystems; reactions are grouped by the subsystem or pathway that their identifiers have in BiGG, VMH, KEGG or MetaCyc, so a group may be only a fragment of its pathway.

reaction | equation | compartment | EC | gene rule | PMID
3-hydroxyisobutyryl-CoA hydrolase | H2O + (S)-3-Hydroxyisobutyryl-CoA -> CoA + H+ + 3-Hydroxy-2-methylpropanoate | cytosol | 3.1.2.4 | WP_018501842.1 or WP_018504388.1 | -
3-hydroxyisobutyrate dehydrogenase | NAD+ + 3-Hydroxy-2-methylpropanoate -> H+ + NADH + (S)-Methylmalonate semialdehyde | cytosol | 1.1.1.35 | WP_018501819.1 or WP_018505710.1 | -
Acetolactate synthase | H+ + 2 Pyruvate -> (S)-2-Acetolactate + CO2 | cytosol | 2.2.1.6 | WP_026240355.1 or (WP_018504500.1 and WP_018504501.1) or (WP_018504501.1 and WP_018505784.1) | -
Ketol-acid reductoisomerase (2,3-dihydroxy-3-methylbutanoate) | (R)-2,3-Dihydroxy-3-methylbutanoate + NADP+ <-> (S)-2-Acetolactate + H+ + NADPH | cytosol | 1.1.1.86 | WP_018504502.1 | -
Acyl CoA dehydrogenase  isobutyryl CoA | O2 + 2 Isobutyryl-CoA -> 2 H2O + 2 2-Methylprop-2-enoyl-CoA | cytosol | 1.3.99.2 | WP_018500975.1 or WP_018502860.1 | -
Dihydroxy-acid dehydratase (2,3-dihydroxy-3-methylbutanoate) | (R)-2,3-Dihydroxy-3-methylbutanoate -> 3-Methyl-2-oxobutanoate + H2O | cytosol | 4.2.1.9 | WP_018504063.1 | -
2-isopropylmalate synthase | 3-Methyl-2-oxobutanoate + Acetyl-CoA + H2O -> 3-Carboxy-3-hydroxy-4-methylpentanoate + CoA + H+ | cytosol | 2.3.3.13 | WP_026240095.1 or WP_035752677.1 | -
2-isopropylmalate hydratase | 2-Isopropylmaleate + H2O <-> 3-Carboxy-3-hydroxy-4-methylpentanoate | cytosol | 4.2.1.33 | WP_018504523.1 and WP_018504524.1 | -
Valine dehydrogenase | H2O + NAD+ + L-Valine <-> 3-Methyl-2-oxobutanoate + H+ + NADH + Ammonium | cytosol | 1.4.1.23, 1.4.1.9 | WP_018503969.1 | -
Valine transaminase | 2-Oxoglutarate + L-Valine <-> 3-Methyl-2-oxobutanoate + L-Glutamate | cytosol | 2.6.1.6 | WP_018504509.1 | -
Isoleucine transaminase | 2-Oxoglutarate + L-Isoleucine <-> (S)-3-Methyl-2-oxopentanoate + L-Glutamate | cytosol | 2.6.1.42 | WP_018504509.1 | -
Leucine transaminase (irreversible) | 4-Methyl-2-oxopentanoate + L-Glutamate -> 2-Oxoglutarate + L-Leucine | cytosol | 2.6.1.67 | WP_018504509.1 | -
L leucine dehydrogenase | H2O + L-Leucine + NAD+ <-> 4-Methyl-2-oxopentanoate + H+ + NADH + Ammonium | cytosol | 1.4.1.9 | WP_018503969.1 | -
3-isopropylmalate dehydrogenase | 3-Carboxy-2-hydroxy-4-methylpentanoate + NAD+ -> 3-Carboxy-4-methyl-2-oxopentanoate + H+ + NADH | cytosol | 1.1.1.85 | WP_026240096.1 | -
2-Oxo-4-methyl-3-carboxypentanoate decarboxylation | 3-Carboxy-4-methyl-2-oxopentanoate + H+ -> 4-Methyl-2-oxopentanoate + CO2 | cytosol | 1.1.1.85 | none (spontaneous) | -
3-isopropylmalate dehydratase | 3-Carboxy-2-hydroxy-4-methylpentanoate <-> 2-Isopropylmaleate + H2O | cytosol | 4.2.1.33 | WP_018504523.1 and WP_018504524.1 | -
L-threonine deaminase | L-Threonine -> 2-Oxobutanoate + Ammonium | cytosol | 4.3.1.19 | WP_026240212.1 | -
2-aceto-2-hydroxybutanoate synthase | 2-Oxobutanoate + H+ + Pyruvate -> (S)-2-Aceto-2-hydroxybutanoate + CO2 | cytosol | 2.2.1.6 | WP_026240355.1 | -
Ketol-acid reductoisomerase (2-Acetolactate) | (S)-2-Aceto-2-hydroxybutanoate + H+ + NADPH <-> (R)-2,3-Dihydroxy-3-methylpentanoate + NADP+ | cytosol | 1.1.1.86 | WP_018504502.1 | -
Dihydroxy-acid dehydratase (2,3-dihydroxy-3-methylpentanoate) | (R)-2,3-Dihydroxy-3-methylpentanoate -> (S)-3-Methyl-2-oxopentanoate + H2O | cytosol | 4.2.1.9 | WP_018504063.1 | -

Genes: WP_018501842.1, WP_018504388.1, WP_026240355.1, WP_018504500.1, WP_018504501.1, WP_018505784.1, WP_018500975.1, WP_018502860.1, WP_018504063.1, WP_018501819.1, WP_018505710.1, WP_018504509.1, WP_026240096.1, WP_018504523.1, WP_018504524.1, WP_026240095.1, WP_035752677.1, WP_018504502.1, WP_018503969.1, WP_026240212.1